D-ribose degradation in Martinezella miluonensis

Class: Carbohydrate metabolism. Proteins placed by automatic annotation (unreviewed entries).

Sub-pathway: D-ribose 5-phosphate from beta-D-ribopyranose
Step 2 of 2: ribokinase (EC 2.7.1.15). Genes: rbsK (GA0061102_1001167, A0A1C3TXU2), rbsK (GA0061102_104423, A0A1C3WWZ1)
  D-ribose + ATP = D-ribose 5-phosphate + ADP + H(+) [RHEA:13697]
